3,4-dihydroxybenzoate biosynthesis in Vibrio fortis

Class: Aromatic compound metabolism. Proteins placed by automatic annotation (unreviewed entries).

Sub-pathway: 3,4-dihydroxybenzoate from 3-dehydroquinate
Step 2 of 2: 3-dehydroshikimate dehydratase (EC 4.2.1.118). Genes: VFDL14_10895 (A0A066UQA8)
  3-dehydroshikimate = 3,4-dihydroxybenzoate + H2O [RHEA:24848]
